EMBL GEMs Tatlockia micdadei ATCC 33218: PHAs Metabolism
Organism: Tatlockia micdadei ATCC 33218
24 reactions and 3 genes.
The model file names no subsystems; reactions are grouped by the subsystem or pathway that their identifiers have in BiGG, VMH, KEGG or MetaCyc, so a group may be only a fragment of its pathway.

- (R)-3-Hydroxydecanoyl-[acyl-carrier protein] + Coenzyme A ⇌ Acyl carrier protein + (R)-Hydroxydecanoyl-CoA in the cytosol. 3 Hydroxyacyl ACPCoA Transacylase, no gene assigned.
- (R)-3-Hydroxydodecanoyl-[acyl-carrier protein] + Coenzyme A ⇌ Acyl carrier protein + (R)-3-Hydroxydodecanoyl-CoA in the cytosol. 3 Hydroxyacyl ACPCoA Transacylase, no gene assigned.
- (R)-3-Hydroxytetradecanoyl-[acyl-carrier protein] + Coenzyme A ⇌ Acyl carrier protein + (R)-3-hydroxytetradecanoyl-coa in the cytosol. 3 Hydroxyacyl ACPCoA Transacylase, no gene assigned.
- (R)-3-Hydroxyhexanoyl-[acyl-carrier protein] + Coenzyme A ⇌ Acyl carrier protein + (R)-Hydroxyhexanoyl-CoA in the cytosol. 3 Hydroxyacyl ACPCoA Transacylase, no gene assigned.
- (R)-3-Hydroxyoctanoyl-[acyl-carrier protein] + Coenzyme A ⇌ Acyl carrier protein + (R)-Hydroxyoctanoyl-CoA in the cytosol. 3 Hydroxyacyl ACPCoA Transacylase, no gene assigned.
- (R)-Hydroxyoctanoyl-CoA + Medium-chain length Polyhydroxyalkanoate growing. → Coenzyme A + C8:0-Medium-chain length Polyhydroxyalkanoate. in the cytosol. PHAPC80, encoded by WP_045100144.1 or WP_082050683.1.
- Coenzyme A + C8:0-Medium-chain length Polyhydroxyalkanoate. → (R)-Hydroxyoctanoyl-CoA + Medium-chain length Polyhydroxyalkanoate growing. in the cytosol. DPHAPC80, no gene assigned.
- 3-Oxooctanoyl-CoA + H+ + Nicotinamide adenine dinucleotide phosphate - reduced ⇌ Nicotinamide adenine dinucleotide phosphate + (R)-Hydroxyoctanoyl-CoA in the cytosol. 3R  3 Hydroxyacyl CoANADP oxidoreductase (EC 1.1.1.36), encoded by WP_045099336.1.
- (R)-Hydroxydecanoyl-CoA + Medium-chain length Polyhydroxyalkanoate growing. → Coenzyme A + C10:0-Medium-chain length Polyhydroxyalkanoate. in the cytosol. PHAPC100, encoded by WP_045100144.1 or WP_082050683.1.
- Coenzyme A + C10:0-Medium-chain length Polyhydroxyalkanoate. → (R)-Hydroxydecanoyl-CoA + Medium-chain length Polyhydroxyalkanoate growing. in the cytosol. DPHAPC100, no gene assigned.
- 3-Oxodecanoyl-CoA + H+ + Nicotinamide adenine dinucleotide phosphate - reduced ⇌ Nicotinamide adenine dinucleotide phosphate + (R)-Hydroxydecanoyl-CoA in the cytosol. 3R  3 Hydroxyacyl CoANADP oxidoreductase (EC 1.1.1.36), encoded by WP_045099336.1.
- (R)-3-Hydroxydodecanoyl-CoA + Medium-chain length Polyhydroxyalkanoate growing. → Coenzyme A + C12:0-Medium-chain length Polyhydroxyalkanoate. in the cytosol. PHAPC120, encoded by WP_045100144.1 or WP_082050683.1.
- Coenzyme A + C12:0-Medium-chain length Polyhydroxyalkanoate. → (R)-3-Hydroxydodecanoyl-CoA + Medium-chain length Polyhydroxyalkanoate growing. in the cytosol. DPHAPC120, no gene assigned.
- 3-Oxododecanoyl-CoA + H+ + Nicotinamide adenine dinucleotide phosphate - reduced ⇌ Nicotinamide adenine dinucleotide phosphate + (R)-3-Hydroxydodecanoyl-CoA in the cytosol. R  Hydroxyacyl CoANADP oxidoreductase, encoded by WP_045099336.1.
- (R)-Hydroxydodecanoyl-5-en-CoA + Medium-chain length Polyhydroxyalkanoate growing. → Coenzyme A + C12:1-Medium-chain length Polyhydroxyalkanoate. in the cytosol. PHAPC121, encoded by WP_045100144.1 or WP_082050683.1.
- Coenzyme A + C12:1-Medium-chain length Polyhydroxyalkanoate. → (R)-Hydroxydodecanoyl-5-en-CoA + Medium-chain length Polyhydroxyalkanoate growing. in the cytosol. DPHAPC121, no gene assigned.
- (R)-3-hydroxytetradecanoyl-coa + Medium-chain length Polyhydroxyalkanoate growing. → Coenzyme A + C14:0-Medium-chain length Polyhydroxyalkanoate. in the cytosol. PHAPC140, encoded by WP_045100144.1 or WP_082050683.1.
- Coenzyme A + C14:0-Medium-chain length Polyhydroxyalkanoate. → (R)-3-hydroxytetradecanoyl-coa + Medium-chain length Polyhydroxyalkanoate growing. in the cytosol. DPHAPC140, no gene assigned.
- 3-Oxotetradecanoyl-CoA + H+ + Nicotinamide adenine dinucleotide phosphate - reduced ⇌ Nicotinamide adenine dinucleotide phosphate + (R)-3-hydroxytetradecanoyl-coa in the cytosol. 3R  3 Hydroxyacyl CoANADP oxidoreductase (EC 1.1.1.36), encoded by WP_045099336.1.
- (R)-3-hydroxy-cis-myristol-7-eoyl-CoA + Medium-chain length Polyhydroxyalkanoate growing. → Coenzyme A + C14:1-Medium-chain length Polyhydroxyalkanoate. in the cytosol. PHAPC141, encoded by WP_045100144.1 or WP_082050683.1.
- Coenzyme A + C14:1-Medium-chain length Polyhydroxyalkanoate. → (R)-3-hydroxy-cis-myristol-7-eoyl-CoA + Medium-chain length Polyhydroxyalkanoate growing. in the cytosol. DPHAPC141, no gene assigned.
- (R)-Hydroxyhexanoyl-CoA + Medium-chain length Polyhydroxyalkanoate growing. → Coenzyme A + C6:0-Medium-chain length Polyhydroxyalkanoate in the cytosol. PHAPC60, encoded by WP_045100144.1 or WP_082050683.1.
- Coenzyme A + C6:0-Medium-chain length Polyhydroxyalkanoate → (R)-Hydroxyhexanoyl-CoA + Medium-chain length Polyhydroxyalkanoate growing. in the cytosol. DPHAPC60, no gene assigned.
- 3-Oxohexanoyl-CoA + H+ + Nicotinamide adenine dinucleotide phosphate - reduced ⇌ Nicotinamide adenine dinucleotide phosphate + (R)-Hydroxyhexanoyl-CoA in the cytosol. 3R  3 Hydroxyacyl CoANADP oxidoreductase (EC 1.1.1.36), encoded by WP_045099336.1.